Ifit1bl1
Organism: Mus musculus (translated from human by orthology)
Identifier: D3Z6F0

Regulation collected from pathway and interaction resources:
Irf3 (Interferon regulatory factor 3) activates Ifit1bl1 [HINT, SPIKE; PMID 15502848, 21952047, 12354379]
Irf9 induces transcription of Ifit1bl1 [ExTRI, HOCOMOCO, KEGG, DoRothEA confidence C; PMID 15145216]
Stat1 induces transcription of Ifit1bl1 [ARACNe-GTEx, DoRothEA-A, ENCODE-proximal, ORegAnno, PAZAR, DoRothEA confidence A; PMID 11991981]
Binding partners, no direction known: Eif3e [HINT, HPRD, InnateDB, SPIKE; PMID 10644362, 11118224, 15561726, 16189514]; Ifit2 [HINT, IntAct; PMID 21642987, 33961781]; Ifit3 [HINT, HPRD, HuRI, IntAct, SPIKE; PMID 21642987, 29525521, 30833792, 16189514, 25416956, 27107012, 31515488, 32296183]; Ifit3b [HINT, HPRD, HuRI, IntAct, SPIKE; PMID 21642987, 29525521, 30833792, 16189514, 25416956, 27107012, 31515488, 32296183]